Organism: Lentibacillus cibarius. Proteins placed by automatic annotation (unreviewed entries).

Sub-pathway: NH(3) and pyruvate from L-alanine
Step 1 of 1: alanine dehydrogenase (EC 1.4.1.1). Genes: ald (FH966_08410, A0A549YIJ6)
  L-alanine + NAD(+) + H2O = pyruvate + NH4(+) + NADH + H(+) [RHEA:18405]

Pathway: L-alanine degradation via dehydrogenase pathway (amino-acid degradation) in Lentibacillus cibarius.
